# AGAP1
Organism: Homo sapiens
Evidence: text mining, prediction, high-throughput screens or automatic expansion of pathway diagrams; not curated as such by hand
Identifier: Q9UPQ3
Protein name: Arf-GAP with GTPase, ANK repeat and PH domain-containing protein 1

Text-mined or predicted regulation:
AR (Androgen receptor) regulates transcription of AGAP1 [HTRIdb, ReMap, DoRothEA confidence D; PMID 20610535]
Transcription factors without a cited paper, each regulates transcription of AGAP1: AHR, ARNT, ASCL1, ATF3, BACH1, BMAL1, CDX2, CEBPB, CLOCK, CREB1, E2F6, ERG, ESRRA, FOSL1, FOSL2, FOXA2, FOXJ2, FOXK2, FOXP2, GABPA, GATA6, GRHL2, HHEX, HIF1A, HMGN3, HOXA9, HOXB13, HSF1, IKZF1, IRF4, JUN, JUND, KDM5B, KLF4, KLF5, KLF6, KLF9, MAFB, MAFF, MAFG, MAFK, MAX, MBD1, MBD2, MEIS2, MNT, MXI1, MYC, MYCN, MYOD1, NANOG, NCOA2, NFE2, NME2, NR1H2, NR2F1, NR2F2, NR2F6, NR3C1, PAX8, PBX2, PDX1, PGR, PKNOX1, POU2F2, POU4F2, POU5F1, PROX1, RELB, REST, RUNX2, SETDB1, SIX2, SMAD3, SNAI2, SOX11, SP1, STAT3, TAL1, TCF12, TCF7L2, TEAD4, TFAP4, TP63, TP73, TWIST1, USF1, ZC3H8, ZHX2, ZNF143, ZNF750 [ReMap, DoRothEA confidence D]; CEBPA, EGR1, ETS1, STAT1 [PAZAR, DoRothEA confidence D]; CTCF, ESR1, FOS, FOXA1, FOXP1, GATA2, GATA3, HNF4A, MITF, PRDM14, SOX2, TFAP2C, TP53, ZNF263 [PAZAR, ReMap, DoRothEA confidence B]; E2F1 [ENCODE-proximal]; YY1 [ARACNe-GTEx, ReMap, DoRothEA confidence C]